tunicamycin biosynthesis in Candidatus Gallimonas intestinigallinarum
Subsystem of SRR22360831_bin.6 (ParkinsonLab/Chicken_microbiome), a genome-scale metabolic model of Candidatus Gallimonas intestinigallinarum. It holds 15 reactions and 1 gene.

1. NAD+ phosphohydrolase, EC 3.6.1.23, 3.6.1.9, 3.6.1.19
   H2O + NAD => 2 H+ + AMP + Nicotinamide ribonucleotide  (cytosol)
   Genes: k141_26273_3445_4842
   KEGG R00103; MetaNetX MNXR101861

2. FAD nucleotidohydrolase, EC 3.6.1.23, 3.6.1.9, 3.6.1.19
   H2O + FAD => 2 H+ + AMP + FMN  (cytosol)
   Genes: k141_26273_3445_4842
   KEGG R00160; MetaNetX MNXR99209

3. UDP-glucose glucophosphohydrolase, EC 3.6.1.23, 3.6.1.9, 3.6.1.19
   H2O + UDP-glucose => 2 H+ + UMP + Glucose-1-phosphate  (cytosol)
   Genes: k141_26273_3445_4842
   MetaNetX MNXR105070

4. GTP diphosphohydrolase (diphosphate-forming), EC 3.6.1.23, 3.6.1.9, 3.6.1.19
   H2O + GTP => 2 H+ + PPi + GMP  (cytosol)
   Genes: k141_26273_3445_4842
   KEGG R00426; MetaNetX MNXR102052

5. 3'-phosphoadenylyl-sulfate sulfohydrolase, EC 3.6.1.23, 3.6.1.9, 3.6.1.19
   H2O + 3-phosphoadenylylsulfate => 2 H+ + Adenosine 3-5-bisphosphate + Sulfate  (cytosol)
   Genes: k141_26273_3445_4842
   KEGG R00507; MetaNetX MNXR102378

6. Uridine triphosphate pyrophosphohydrolase, EC 3.6.1.23, 3.6.1.9, 3.6.1.19
   H2O + UTP => 2 H+ + PPi + UMP  (cytosol)
   Genes: k141_26273_3445_4842
   KEGG R00662; MetaNetX MNXR102055

7. Inosine 5'-triphosphate pyrophosphohydrolase, EC 3.6.1.23, 3.6.1.9, 3.6.1.19
   H2O + ITP => 2 H+ + PPi + IMP  (cytosol)
   Genes: k141_26273_3445_4842
   KEGG R00720; MetaNetX MNXR102056

8. 2'-Deoxyguanosine 5'-triphosphate diphosphohydrolase, EC 3.6.1.23, 3.6.1.9, 3.6.1.19
   H2O + dGTP => 2 H+ + PPi + dGMP  (cytosol)
   Genes: k141_26273_3445_4842
   KEGG R01855; MetaNetX MNXR102049

9. dUTP nucleotidohydrolase, EC 3.6.1.23, 3.6.1.9, 3.6.1.19
   H2O + dUTP => 2 H+ + PPi + dUMP  (cytosol)
   Genes: k141_26273_3445_4842
   KEGG R02100; MetaNetX MNXR97822

10. XTP pyrophosphohydrolase, EC 3.6.1.23, 3.6.1.9, 3.6.1.19
   H2O + XTP => 2 H+ + PPi + XMP  (cytosol)
   Genes: k141_26273_3445_4842
   KEGG R02720; MetaNetX MNXR102051

11. Deamino-NAD+ nucleotidohydrolase, EC 3.6.1.23, 3.6.1.9, 3.6.1.19
   H2O + Deamido-NAD => 2 H+ + AMP + Nicotinate ribonucleotide  (cytosol)
   Genes: k141_26273_3445_4842
   KEGG R03004; MetaNetX MNXR97624

12. Dephospho-CoA nucleotidohydrolase, EC 3.6.1.23, 3.6.1.9, 3.6.1.19
   H2O + Dephospho-CoA => 2 H+ + AMP + Phosphopantetheine  (cytosol)
   Genes: k141_26273_3445_4842
   KEGG R03036; MetaNetX MNXR97763

13. 2'-Deoxyinosine-5'-triphosphate pyrophosphohydrolase, EC 3.6.1.23, 3.6.1.9, 3.6.1.19
   H2O + dITP => 2 H+ + PPi + dIMP  (cytosol)
   Genes: k141_26273_3445_4842
   KEGG R03531; MetaNetX MNXR102050

14. Dinucleotide nucleotidohydrolase, EC 3.6.1.23, 3.6.1.9, 3.6.1.19
   H2O + Dinucleotide => 2 Mononucleotide  (cytosol)
   Genes: k141_26273_3445_4842
   KEGG R00056; MetaNetX MNXR106363

15. inosine triphosphate pyrophosphatase, EC 3.6.1.23, 3.6.1.9, 3.6.1.19
   H2O + 6-Thioinosine-5'-triphosphate => H+ + PPi + 6-Thioinosine 5'-monophosphate  (cytosol)
   Genes: k141_26273_3445_4842
   KEGG R08243; MetaNetX MNXR111800